Pathway: Adrenergic signaling in cardiomyocytes - Calonectris borealis (Cory's shearwater)
KEGG pathway cbor04261
Organism: Calonectris borealis (Cory's shearwater) (Eukaryotes > Animals > Birds > other Neoaves)
Derived from the reference map by orthology, which does not show that the pathway is active here.
Only part of this genome's gene assignments is listed here.
Class: Organismal Systems > Circulatory system

## Interactions and regulation (reference wiring, genes placed by orthology)
* L-Noradrenaline activates ADRB1 and ADRB2.
* ADRB1 activates GNAS.
* GNAS activates ADCY1 group (ADCY1, ADCY2, ADCY3, ADCY5, ADCY6, ADCY7, ADCY8, ADCY9).
* ADCY1 group activates RAPGEF3/RAPGEF4.
* RAPGEF3/RAPGEF4 activates MAPK12 group (MAPK12, MAPK11, MAPK13, MAPK14).
* ADRB2 activates GNAS and GNAI1/GNAI2/GNAI3.
* GNAI1/GNAI2/GNAI3 activates MAPK1 and PIK3CG/PIK3R6/PIK3R5.
* PIK3CG/PIK3R6/PIK3R5 activates AKT2/AKT3/AKT1.
* L-Adrenaline activates ADRB1 and ADRB2.
* Isoproterenol activates ADRB1 and ADRB2.
* KCNK2 binds POPDC1/POPDC2/POPDC3.
* 3',5'-Cyclic AMP activates PRKACB/142073842 [PKA] and POPDC1/POPDC2/POPDC3.
* PRKACB/142073842 [PKA] activates ATP1A3 group (ATP1A3, ATP1A1, ATP1B2, ATP1B3, ATP1B4, ATP1B1, FXYD2, 142094050 [ATP1A]), SLC9A1, KCNQ1/KCNE1/142087860 [KCNQ1], ATP2B3 group (ATP2B3, ATP2B1, ATP2B2, ATP2B4), SLC8A2/SLC8A1/SLC8A3, SCN5A/SCN4B, CACNA1C group (CACNA1C, CACNA1D, CACNA1F, CACNA1S, CACNA2D1, CACNA2D2, CACNA2D3, CACNA2D4, CACNG1, CACNG3, CACNG4, CACNG5), RYR2, PLN, PPP1R1A and CREB1 group (CREB1, ATF2, ATF4, CREB3L1, CREB3L2, CREB3L3, CREB3L4, CREB5, ATF6B, 142074717 [CREB3], 142075853 [CREB3]) by phosphorylation.
* PLN binds ATP2A2 group (ATP2A2, ATP2A3, 142074648 [ATP2A], 142074652 [ATP2A]).
* PPP1R1A inhibits PPP1CB/PPP1CA/PPP1CC.
* PPP1CB/PPP1CA/PPP1CC activates PLN by dephosphorylation.
* PPP2CB group (PPP2CB, PPP2R1A, PPP2R2C, PPP2R2D, PPP2R2B, PPP2R2A, PPP2R3B, PPP2R3C, PPP2R3A, PPP2R5A, PPP2R5D, PPP2R5E, PPP2R5C, 142088820 [PPP2C]) inhibits CACNA1C group and RYR2 by dephosphorylation.
* Calcium cation activates CALM3 group (CALM3, CALM2, CALM1, CALML4, 142081112 [CALM]) and RYR2.
* CALM3 group activates CAMK2D group (CAMK2D, CAMK2G, CAMK2A, CAMK2B).
* CAMK2D group activates SCN5A/SCN4B, CACNA1C group and RYR2 by phosphorylation.
* PPP1CB/PPP1CA/PPP1CC inhibits CACNA1C group and RYR2 by dephosphorylation.
* TNNT2 dissociates from ACTC1/142088234 [ACTC1].
* ACTC1/142088234 [ACTC1] binds MYL2 group (MYL2, MYL3, 142074561 [MYH6_7], 142091858 [MYL4]).
* PPP2CB group inhibits PPP1R1A by dephosphorylation.
* L-Noradrenaline activates ADRA1A/ADRA1B/ADRA1D.
* ADRA1A/ADRA1B/ADRA1D activates 142075712 [GNAQ].
* 142075712 [GNAQ] activates PLCB4/PLCB1/PLCB2.
* PLCB4/PLCB1/PLCB2 activates Diacylglycerol and D-myo-Inositol 1,4,5-trisphosphate.
* Diacylglycerol activates PRKCA.
* PRKCA activates PPP1R1A by phosphorylation.
* PRKCA activates MAPK1.
* MAPK1 activates RPS6KA5.
* RPS6KA5 activates CREB1 group by phosphorylation.
* L-Adrenaline activates ADRA1A/ADRA1B/ADRA1D.
* AGT activates AGTR1/AGTR2.
* AGTR1/AGTR2 activates 142075712 [GNAQ].
* TPM1 group (TPM1, TPM2, TPM3, TPM4, 142074660 [TPM2]) binds ACTC1/142088234 [ACTC1].
* Calcium cation activates PRKCA.

## Genes
* FXYD2 (142092629): sodium/potassium-transporting ATPase subunit gamma (FXYD domain-containing ion transport regulator 2) [K01538]
* ATP1A3 (142074371): (RefSeq) LOW QUALITY PROTEIN: sodium/potassium-transporting ATPase subunit alpha-3 [K01539; EC 7.2.2.13]
* ATP1A1 (142089736): (RefSeq) sodium/potassium-transporting ATPase subunit alpha-1 [K01539; EC 7.2.2.13]
* 142094050: sodium/potassium-transporting ATPase subunit alpha-2 isoform X1 [K01539; EC 7.2.2.13]
* ATP1B2 (142074439): (RefSeq) sodium/potassium-transporting ATPase subunit beta-2 [K01540]
* ATP1B3 (142085848): (RefSeq) sodium/potassium-transporting ATPase subunit beta-3 [K01540]
* ATP1B4 (142087770): (RefSeq) protein ATP1B4 [K01540]
* ATP1B1 (142090213): (RefSeq) sodium/potassium-transporting ATPase subunit beta-1 [K01540]
* BCL2 (142079043): apoptosis regulator Bcl-2 [K02161]
* CALM3 (142074006): calmodulin [K02183]
* CALM2 (142080817): calmodulin [K02183]
* 142081112: calmodulin [K02183]
* CALM1 (142082796): calmodulin [K02183]
* CALML4 (142086569): calmodulin [K02183]
* PRKCA (142090923): (RefSeq) protein kinase C alpha type [K02677; EC 2.7.11.13]
* PPP2R1A (142074407): serine/threonine-protein phosphatase 2A 65 kDa regulatory subunit A alpha isoform isoform X1 [K03456]
* ADRA1A (142093477): (RefSeq) alpha-1A adrenergic receptor [K04135]
* ADRA1B (142088647): (RefSeq) alpha-1B adrenergic receptor [K04136]
* ADRA1D (142082387): (RefSeq) alpha-1D adrenergic receptor [K04137]
* ADRB1 (142084414): (RefSeq) beta-1 adrenergic receptor isoform X1 [K04141]
* ADRB2 (142088752): (RefSeq) beta-2 adrenergic receptor [K04142]
* AGTR1 (142085579): (RefSeq) type-1 angiotensin II receptor [K04166]
* AGTR2 (142087504): (RefSeq) type-2 angiotensin II receptor [K04167]
* 142073842: cAMP-dependent protein kinase catalytic subunit alpha-like isoform X1 [K04345; EC 2.7.11.11]
* PRKACB (142084904): (RefSeq) cAMP-dependent protein kinase catalytic subunit beta isoform X1 [K04345; EC 2.7.11.11]
* RAPGEF4 (142083911): Rap guanine nucleotide exchange factor 4 [K04351]
* PPP2R2C (142081717): protein phosphatase 2, regulatory subunit B, gamma isoform X1 [K04354]
* PPP2R2D (142084501): serine/threonine-protein phosphatase 2A 55 kDa regulatory subunit B delta isoform isoform X1 [K04354]
* PPP2R2B (142088767): serine/threonine-protein phosphatase 2A 55 kDa regulatory subunit B beta isoform isoform X1 [K04354]
* PPP2R2A (142093574): serine/threonine-protein phosphatase 2A 55 kDa regulatory subunit B alpha isoform isoform X1 [K04354]
* MAPK1 (142090310): mitogen-activated protein kinase 1 [K04371; EC 2.7.11.24]
* ATF4 (142084347): cyclic AMP-dependent transcription factor ATF-4 [K04374]
* PPP2CB (142082289): serine/threonine-protein phosphatase 2A catalytic subunit beta isoform [K04382; EC 3.1.3.16]
* 142088820: serine/threonine-protein phosphatase 2A catalytic subunit alpha isoform isoform X1 [K04382; EC 3.1.3.16]
* MAPK12 (142080718): (RefSeq) mitogen-activated protein kinase 12 [K04441; EC 2.7.11.24]
* MAPK11 (142080720): (RefSeq) mitogen-activated protein kinase 11 [K04441; EC 2.7.11.24]
* MAPK13 (142093232): (RefSeq) mitogen-activated protein kinase 13 isoform X1 [K04441; EC 2.7.11.24]
* MAPK14 (142093233): (RefSeq) mitogen-activated protein kinase 14 isoform X1 [K04441; EC 2.7.11.24]
* RPS6KA5 (142082794): (RefSeq) ribosomal protein S6 kinase alpha-5 isoform X1 [K04445; EC 2.7.11.1]
* ATF2 (142083615): cyclic AMP-dependent transcription factor ATF-2 [K04450]
* AKT2 (142074065): (RefSeq) RAC-beta serine/threonine-protein kinase [K04456; EC 2.7.11.1]
* AKT3 (142080700): (RefSeq) RAC-gamma serine/threonine-protein kinase [K04456; EC 2.7.11.1]
* AKT1 (142082681): (RefSeq) RAC-alpha serine/threonine-protein kinase [K04456; EC 2.7.11.1]
* CAMK2D (142082268): (RefSeq) calcium/calmodulin-dependent protein kinase type II subunit delta isoform X1 [K04515; EC 2.7.11.17]
* CAMK2G (142084523): (RefSeq) calcium/calmodulin-dependent protein kinase type II subunit gamma isoform X1 [K04515; EC 2.7.11.17]
* CAMK2A (142088897): (RefSeq) calcium/calmodulin-dependent protein kinase type II subunit alpha isoform X1 [K04515; EC 2.7.11.17]
* CAMK2B (142093617): (RefSeq) calcium/calmodulin-dependent protein kinase type II subunit beta isoform X1 [K04515; EC 2.7.11.17]
* GNAI1 (142079760): guanine nucleotide-binding protein G(i) subunit alpha [K04630]
* GNAI2 (142086257): guanine nucleotide-binding protein G(i) subunit alpha [K04630]
* GNAI3 (142093140): guanine nucleotide-binding protein G(i) subunit alpha [K04630]
* GNAS (142089757): guanine nucleotide-binding protein G(s) subunit alpha [K04632]
* 142075712: guanine nucleotide-binding protein G(q) subunit alpha isoform X1 [K04634]
* SCN5A (142079652): voltage-gated sodium channel type V alpha [K04838]
* SCN4B (142092539): voltage-gated sodium channel type IV beta [K04848]
* CACNA1C (142088545): voltage-dependent calcium channel L type alpha-1C [K04850]
* CACNA1D (142086028): voltage-dependent calcium channel L type alpha-1D [K04851]
* CACNA1F (142074247): voltage-dependent calcium channel L type alpha-1F [K04853]
* CACNA1S (142093076): voltage-dependent calcium channel L type alpha-1S [K04857]
* CACNA2D1 (142079713): voltage-dependent calcium channel alpha-2/delta-1 [K04858]
* CACNA2D2 (142086319): voltage-dependent calcium channel alpha-2/delta-2 [K04859]
* CACNA2D3 (142086244): voltage-dependent calcium channel alpha-2/delta-3 [K04860]
* CACNA2D4 (142086380): voltage-dependent calcium channel alpha-2/delta-4 [K04861]
* CACNG1 (142090926): voltage-dependent calcium channel gamma-1 [K04866]
* CACNG3 (142089012): voltage-dependent calcium channel gamma-3 [K04868]
* CACNG4 (142091157): voltage-dependent calcium channel gamma-4 [K04869]
* CACNG5 (142091156): voltage-dependent calcium channel gamma-5 [K04870]
* KCNE1 (142093461): potassium voltage-gated channel Isk-related subfamily E member 1 [K04894]
* KCNK2 (142081241): potassium channel subfamily K member 2 [K04913]
* 142087860: potassium voltage-gated channel KQT-like subfamily member 1 [K04926]
* KCNQ1 (142088083): potassium voltage-gated channel KQT-like subfamily member 1 [K04926]
* RYR2 (142081225): ryanodine receptor 2 [K04962]
* SLC9A1 (142092900): solute carrier family 9 (sodium/hydrogen exchanger), member 1 [K05742]
* SLC8A2 (142073995): solute carrier family 8 (sodium/calcium exchanger) [K05849]
* SLC8A1 (142081050): solute carrier family 8 (sodium/calcium exchanger) [K05849]
* SLC8A3 (142083000): solute carrier family 8 (sodium/calcium exchanger) [K05849]
* ATP2B3 (142074249): (RefSeq) plasma membrane calcium-transporting ATPase 3 [K05850; EC 7.2.2.10]
* ATP2B1 (142082669): (RefSeq) plasma membrane calcium-transporting ATPase 1 isoform X1 [K05850; EC 7.2.2.10]
* ATP2B2 (142086361): (RefSeq) plasma membrane calcium-transporting ATPase 2 [K05850; EC 7.2.2.10]
* ATP2B4 (142093309): (RefSeq) plasma membrane calcium-transporting ATPase 4 isoform X1 [K05850; EC 7.2.2.10]
* PLN (142080410): phospholamban [K05852]
* 142074648: sarcoplasmic/endoplasmic reticulum calcium ATPase 1 isoform X1 [K05853; EC 7.2.2.10]
* 142074652: sarcoplasmic/endoplasmic reticulum calcium ATPase 1-like isoform X1 [K05853; EC 7.2.2.10]
* ATP2A2 (142090209): (RefSeq) sarcoplasmic/endoplasmic reticulum calcium ATPase 2 isoform X1 [K05853; EC 7.2.2.10]
* ATP2A3 (142090678): (RefSeq) sarcoplasmic/endoplasmic reticulum calcium ATPase 3 isoform X1 [K05853; EC 7.2.2.10]
* PLCB4 (142081133): (RefSeq) 1-phosphatidylinositol 4,5-bisphosphate phosphodiesterase beta-4 [K05858; EC 3.1.4.11]
* PLCB1 (142081134): (RefSeq) 1-phosphatidylinositol 4,5-bisphosphate phosphodiesterase beta-1 [K05858; EC 3.1.4.11]
* PLCB2 (142088352): (RefSeq) 1-phosphatidylinositol 4,5-bisphosphate phosphodiesterase beta-2 isoform X1 [K05858; EC 3.1.4.11]
* CREB1 (142083672): cyclic AMP-responsive element-binding protein 1 [K05870]
* PPP1CB (142080815): serine/threonine-protein phosphatase PP1-beta catalytic subunit isoform X1 [K06269; EC 3.1.3.16]
* PPP1CA (142088273): serine/threonine-protein phosphatase PP1-alpha catalytic subunit isoform X1 [K06269; EC 3.1.3.16]
* PPP1CC (142090169): serine/threonine-protein phosphatase PP1-gamma catalytic subunit [K06269; EC 3.1.3.16]
* RAPGEF3 (142073604): Rap guanine nucleotide exchange factor 3 [K08014]
* ADCY1 (142079176): (RefSeq) adenylate cyclase type 1 [K08041; EC 4.6.1.1]
* ADCY2 (142078999): (RefSeq) adenylate cyclase type 2 [K08042; EC 4.6.1.1]
* ADCY3 (142080023): (RefSeq) adenylate cyclase type 3 [K08043; EC 4.6.1.1]
* ADCY5 (142083843): (RefSeq) adenylate cyclase type 5 [K08045; EC 4.6.1.1]
* ADCY6 (142073831): (RefSeq) adenylate cyclase type 6 isoform X1 [K08046; EC 4.6.1.1]
* ADCY7 (142087209): (RefSeq) adenylate cyclase type 7 [K08047; EC 4.6.1.1]
* ADCY8 (142078519): (RefSeq) LOW QUALITY PROTEIN: adenylate cyclase type 8 [K08048; EC 4.6.1.1]
* ADCY9 (142089411): (RefSeq) adenylate cyclase type 9 isoform X1 [K08049; EC 4.6.1.1]
* PPP1R1A (142073669): protein phosphatase 1 regulatory subunit 1A [K08050]
* CREB5 (142079386): cyclic AMP-responsive element-binding protein 5 [K09047]
* 142074717: cyclic AMP-responsive element-binding protein 3 [K09048]
* 142075853: cyclic AMP-responsive element-binding protein 3 [K09048]
* CREB3L1 (142083094): cyclic AMP-responsive element-binding protein 3 [K09048]
* CREB3L2 (142085825): cyclic AMP-responsive element-binding protein 3 [K09048]
* CREB3L3 (142094014): cyclic AMP-responsive element-binding protein 3 [K09048]
* CREB3L4 (142094250): cyclic AMP-responsive element-binding protein 3 [K09048]
* ATF6B (142074159): cyclic AMP-dependent transcription factor ATF-6 beta [K09049]
* TPM3 (142073551): tropomyosin 3 [K09290]
* AGT (142080631): angiotensinogen [K09821]
* MYL2 (142089963): myosin regulatory light chain 2, ventricular/cardiac muscle isoform [K10351]
* TPM1 (142086806): tropomyosin 1 [K10373]
* 142074660: tropomyosin 2 [K10374]
* TPM2 (142075557): tropomyosin 2 [K10374]
* TPM4 (142093782): tropomyosin 4 [K10375]
* PPP2R3B (142073961): serine/threonine-protein phosphatase 2A regulatory subunit B'' subunit beta isoform X1 [K11583]
* PPP2R3C (142082912): serine/threonine-protein phosphatase 2A regulatory subunit B'' subunit gamma isoform X1 [K11583]
* PPP2R3A (142085719): serine/threonine-protein phosphatase 2A regulatory subunit B'' subunit alpha [K11583]
* PPP2R5A (142080869): serine/threonine-protein phosphatase 2A 56 kDa regulatory subunit alpha isoform isoform X1 [K11584]
* PPP2R5D (142081019): serine/threonine-protein phosphatase 2A 56 kDa regulatory subunit delta isoform isoform X1 [K11584]
* PPP2R5E (142082656): serine/threonine-protein phosphatase 2A 56 kDa regulatory subunit epsilon isoform isoform X1 [K11584]
* PPP2R5C (142082720): serine/threonine-protein phosphatase 2A 56 kDa regulatory subunit gamma isoform isoform X1 [K11584]
* TNNT2 (142093362): troponin T, cardiac muscle [K12045]
* ACTC1 (142083280): actin, alpha cardiac muscle [K12314]
* 142088234: actin, alpha cardiac muscle [K12314]
* MYL3 (142078357): myosin light chain 3 [K12749]
* 142091858: myosin light chain 4 [K12750]
* 142074561: myosin-6-like [K17751]
* POPDC1 (142080334): blood vessel epicardial substance [K21108]
* PIK3CG (142080224): (RefSeq) phosphatidylinositol 4,5-bisphosphate 3-kinase catalytic subunit gamma isoform isoform X1 [K21289; EC 2.7.1.153]
* PIK3R6 (142091045): phosphoinositide-3-kinase regulatory subunit 5/6 [K21290]
* PIK3R5 (142091046): phosphoinositide-3-kinase regulatory subunit 5/6 [K21290]
* POPDC2 (142089718): popeye domain-containing protein 2 [K26206]
* POPDC3 (142080336): popeye domain-containing protein 3 [K26207]
